Citrate cycle (TCA cycle) - Halomonas chromatireducens
KEGG pathway hco00020
Organism: Halomonas chromatireducens (Prokaryotes > Bacteria > other Gammaproteobacteria > Halomonas)
Genes are placed on KEGG's reference pathway by orthology. The organism may not use every step.
Class: Metabolism > Carbohydrate metabolism

[Citrate cycle (TCA cycle, Krebs cycle) (module M00009, complete in this genome)]
1) Acetyl-CoA + Oxaloacetate <=> Citrate. Citrate + CoA <=> Acetyl-CoA + H2O + Oxaloacetate (R00351, EC 2.3.3.1, 2.3.3.5). Catalysed by citrate synthase: gltA (LOKO_03057); 2-methylcitrate synthase: prpC (LOKO_02858).
2) Citrate <=> Isocitrate. Citrate <=> cis-Aconitate + H2O (R01325, EC 4.2.1.3). Catalysed by aconitate hydratase 2 / 2-methylisocitrate dehydratase: acnB (LOKO_02012); aconitate hydratase A / 2-methylisocitrate dehydratase: acnA_2 (LOKO_02994). Then: Isocitrate <=> cis-Aconitate + H2O (R01900, EC 4.2.1.3). Catalysed by aconitate hydratase 2 / 2-methylisocitrate dehydratase: acnB; aconitate hydratase A / 2-methylisocitrate dehydratase: acnA_2. Alternatively: Citrate <=> Isocitrate (R01324, EC 4.2.1.3). Catalysed by aconitate hydratase 2 / 2-methylisocitrate dehydratase: acnB; aconitate hydratase A / 2-methylisocitrate dehydratase: acnA_2.
3) Isocitrate => 2-Oxoglutarate. Isocitrate + NADP+ <=> Oxalosuccinate + NADPH + H+ (R01899, EC 1.1.1.42). Catalysed by isocitrate dehydrogenase: icd_1 (LOKO_02677), icd_2 (LOKO_02678). Then: Oxalosuccinate <=> 2-Oxoglutarate + CO2 (R00268, EC 1.1.1.42). Catalysed by isocitrate dehydrogenase: icd_1, icd_2. Alternatively: Isocitrate + NADP+ <=> 2-Oxoglutarate + CO2 + NADPH + H+ (R00267, EC 1.1.1.42). Catalysed by isocitrate dehydrogenase: icd_1, icd_2.
4) 2-Oxoglutarate + Enzyme N6-(lipoyl)lysine => [Dihydrolipoyllysine-residue succinyltransferase] S-succinyldihydrolipoyllysine. 2-Oxoglutarate + Thiamin diphosphate <=> 3-Carboxy-1-hydroxypropyl-ThPP + CO2 (R00621, EC 1.2.4.2). Catalysed by 2-oxoglutarate dehydrogenase E1 component: sucA (LOKO_02800). Then: 3-Carboxy-1-hydroxypropyl-ThPP + Enzyme N6-(lipoyl)lysine <=> [Dihydrolipoyllysine-residue succinyltransferase] S-succinyldihydrolipoyllysine + Thiamin diphosphate (R03316, EC 1.2.4.2). Catalysed by 2-oxoglutarate dehydrogenase E1 component: sucA. Alternatively: 2-Oxoglutarate + Enzyme N6-(lipoyl)lysine <=> [Dihydrolipoyllysine-residue succinyltransferase] S-succinyldihydrolipoyllysine + CO2 (R01700, EC 1.2.4.2). Catalysed by 2-oxoglutarate dehydrogenase E1 component: sucA.
5) [Dihydrolipoyllysine-residue succinyltransferase] S-succinyldihydrolipoyllysine <=> Succinyl-CoA + Enzyme N6-(dihydrolipoyl)lysine. Succinyl-CoA + Enzyme N6-(dihydrolipoyl)lysine <=> CoA + [Dihydrolipoyllysine-residue succinyltransferase] S-succinyldihydrolipoyllysine (R02570, EC 2.3.1.61). Catalysed by 2-oxoglutarate dehydrogenase E2 component (dihydrolipoamide succinyltransferase): sucB (LOKO_02799).
6) Enzyme N6-(dihydrolipoyl)lysine <=> Enzyme N6-(lipoyl)lysine. Enzyme N6-(dihydrolipoyl)lysine + NAD+ <=> Enzyme N6-(lipoyl)lysine + NADH + H+ (R07618, EC 1.8.1.4). Catalysed by dihydrolipoyl dehydrogenase: lpdA_1 (LOKO_01551), lpd (LOKO_02798).
7) Succinyl-CoA <=> Succinate. ATP + Succinate + CoA <=> ADP + Orthophosphate + Succinyl-CoA (R00405, EC 6.2.1.5). Catalysed by succinyl-CoA synthetase alpha subunit: sucD (LOKO_02796); succinyl-CoA synthetase beta subunit: sucC (LOKO_02797).
8) Succinate <=> Fumarate. Quinone + Succinate <=> Hydroquinone + Fumarate (R02164, EC 1.3.5.1). Catalysed by succinate dehydrogenase flavoprotein subunit: sdhA (LOKO_02802); succinate dehydrogenase iron-sulfur subunit: sdhB (LOKO_02801); succinate dehydrogenase cytochrome b subunit: sdhC (LOKO_03058); succinate dehydrogenase membrane anchor subunit: sdhD (LOKO_03059).
9) Fumarate <=> (S)-Malate. (S)-Malate <=> Fumarate + H2O (R01082, EC 4.2.1.2). Catalysed by fumarate hydratase, class I: fumA (LOKO_01596); fumarate hydratase, class II: fumC (LOKO_02066).
10) (S)-Malate <=> Oxaloacetate. (S)-Malate + NAD+ <=> Oxaloacetate + NADH + H+ (R00342, EC 1.1.1.37). Catalysed by malate dehydrogenase: mdh_1 (LOKO_00699).

[Pyruvate oxidation, pyruvate => acetyl-CoA (module M00307, complete in this genome)]
1) Pyruvate + Thiamin diphosphate => 2-(alpha-Hydroxyethyl)thiamine diphosphate. Pyruvate + Thiamin diphosphate <=> 2-(alpha-Hydroxyethyl)thiamine diphosphate + CO2 (R00014, EC 1.2.4.1). Catalysed by pyruvate dehydrogenase E1 component: aceE_1 (LOKO_00643), aceE_2 (LOKO_01553).
2) 2-(alpha-Hydroxyethyl)thiamine diphosphate + Enzyme N6-(lipoyl)lysine <=> [Dihydrolipoyllysine-residue acetyltransferase] S-acetyldihydrolipoyllysine + Thiamin diphosphate (R03270, EC 1.2.4.1). Catalysed by pyruvate dehydrogenase E1 component: aceE_1, aceE_2.
3) [Dihydrolipoyllysine-residue acetyltransferase] S-acetyldihydrolipoyllysine <=> Acetyl-CoA + Enzyme N6-(dihydrolipoyl)lysine. Acetyl-CoA + Enzyme N6-(dihydrolipoyl)lysine <=> CoA + [Dihydrolipoyllysine-residue acetyltransferase] S-acetyldihydrolipoyllysine (R02569, EC 2.3.1.12). Catalysed by pyruvate dehydrogenase E2 component (dihydrolipoyllysine-residue acetyltransferase): LOKO_00644, aceF (LOKO_01552).
  Alternative to steps 1-3: Pyruvate => Acetyl-CoA. Pyruvate + CoA + NAD+ <=> Acetyl-CoA + CO2 + NADH + H+ (R00209, EC 1.2.1.104). Catalysed by pyruvate dehydrogenase E1 component: aceE_1, aceE_2; dihydrolipoyl dehydrogenase: lpdA_1, lpd; pyruvate dehydrogenase E2 component (dihydrolipoyllysine-residue acetyltransferase): LOKO_00644, aceF.
4) Enzyme N6-(dihydrolipoyl)lysine <=> Enzyme N6-(lipoyl)lysine. Reaction R07618 (lpdA_1, lpd), as in step 6 of module M00009.

[Further reactions]
  Oxaloacetate => Phosphoenolpyruvate. ATP + Oxaloacetate <=> ADP + Phosphoenolpyruvate + CO2 (R00341, EC 4.1.1.49). Catalysed by phosphoenolpyruvate carboxykinase (ATP): pckA (LOKO_00759).
  Pyruvate => Oxaloacetate. ATP + Pyruvate + HCO3- <=> ADP + Orthophosphate + Oxaloacetate (R00344, EC 6.4.1.1). Catalysed by pyruvate carboxylase subunit A: cfiB (LOKO_01266).

[Modules complete in this genome]
  Citrate cycle, first carbon oxidation, oxaloacetate => 2-oxoglutarate (M00010)
  Citrate cycle, second carbon oxidation, 2-oxoglutarate => oxaloacetate (M00011)
  Citrate cycle (TCA cycle, Krebs cycle) (M00009)
  Pyruvate oxidation, pyruvate => acetyl-CoA (M00307)
  Methylcitrate cycle (M00982)
